Hyaluronan biosynthesis in Serilophus lunatus

Class: Glycan biosynthesis. Proteins placed by automatic annotation (unreviewed entries).

Member: hyaluronan synthase (EC 2.4.1.212). Genes: Has2 (SERLUN_R14680, A0A7L1DAW1)
  [hyaluronan](n) + UDP-N-acetyl-alpha-D-glucosamine = N-acetyl-beta-D-glucosaminyl-(1->4)-[hyaluronan](n) + UDP + H(+) [RHEA:20465]
  N-acetyl-beta-D-glucosaminyl-(1->4)-[hyaluronan](n) + UDP-alpha-D-glucuronate = [hyaluronan](n+1) + UDP + H(+) [RHEA:12528]
